Organism: Lutibacter oceani. Proteins placed by automatic annotation (unreviewed entries).

Sub-pathway: N(2)-acetyl-L-ornithine from L-glutamate
Step 2 of 4: acetylglutamate kinase (EC 2.7.2.8). Genes: argB (BX611_0321, A0A3D9RYV9)
  N-acetyl-L-glutamate + ATP = N-acetyl-L-glutamyl 5-phosphate + ADP [RHEA:14629]
Step 3 of 4: N-acetyl-gamma-glutamyl-phosphate reductase (EC 1.2.1.38). Genes: argC (BX611_0327, A0A3D9RT48)
  N-acetyl-L-glutamate 5-semialdehyde + phosphate + NADP(+) = N-acetyl-L-glutamyl 5-phosphate + NADPH + H(+) [RHEA:21588]

Sub-pathway: carbamoyl phosphate from bicarbonate
Step 1 of 1: carbamoyl-phosphate synthase (glutamine-hydrolyzing) (EC 6.3.5.5). Genes: carA (BX611_2040, A0A3D9RLG8)
  hydrogencarbonate + L-glutamine + 2 ATP + H2O = carbamoyl phosphate + L-glutamate + 2 ADP + phosphate + 2 H(+) [RHEA:18633]
  L-glutamine + H2O = L-glutamate + NH4(+) [RHEA:15889]

Sub-pathway: L-arginine from L-ornithine and carbamoyl phosphate
Step 3 of 3: argininosuccinate lyase (EC 4.3.2.1). Genes: argH (BX611_0319, A0A3D9RSU5)
  2-(N(omega)-L-arginino)succinate = fumarate + L-arginine [RHEA:24020]

Not placed at a step:
Member: N-succinylornithine carbamoyltransferase (EC 2.1.3.11). Genes: argF' (BX611_0322, A0A3D9S329)
  N(2)-succinyl-L-ornithine + carbamoyl phosphate = N(2)-succinyl-L-citrulline + phosphate + H(+) [RHEA:25884]
Other members. Genes: BX611_0328 (A0A3D9RU92)

Pathway: L-arginine biosynthesis (amino-acid biosynthesis) in Lutibacter oceani.
